Organism: Halomonas binhaiensis. Proteins placed by automatic annotation (unreviewed entries).

Sub-pathway: (S)-3-hydroxy-3-methylglutaryl-CoA from (R)-mevalonate
Step 1 of 1: hydroxymethylglutaryl-CoA reductase (EC 1.1.1.88). Genes: E4T21_18070 (A0A5C1NHS5)
  (R)-mevalonate + 2 NAD(+) + CoA = (3S)-3-hydroxy-3-methylglutaryl-CoA + 2 NADH + 2 H(+) [RHEA:14833]

Pathway: (R)-mevalonate degradation (metabolic intermediate metabolism) in Halomonas binhaiensis.
